FMN biosynthesis in Mesorhizobium amorphae CCNWGS0123

Class: Cofactor biosynthesis. Proteins placed by automatic annotation (unreviewed entries).

Sub-pathway: FMN from riboflavin (ATP route)
Step 1 of 1: riboflavin kinase (EC 2.7.1.26); FAD synthase (EC 2.7.7.2). Genes: MEA186_17783 (G6YC75)
  riboflavin + ATP = FMN + ADP + H(+) [RHEA:14357]
  FMN + ATP + H(+) = FAD + diphosphate [RHEA:17237]
